Organism: Beta vulgaris
Source: MapMan bin assignment (PLAZA 5.0)

Serine O-alpha-galactosyltransferase (1):
EL10Ac2g03214

Beta-1,2-arabinosyltransferase (2):
EL10Ac2g03493, EL10Ac3g05175

Beta-1,3-arabinofuranosyltransferase (1):
EL10Ac5g12587

MapMan bin: Cell wall organisation > cell wall proteins > hydroxyproline-rich glycoprotein activities > extensin activities > extensin glycosylation
Identifier: 21.4.1.3.3
Parent bin: Cell wall organisation > cell wall proteins > hydroxyproline-rich glycoprotein activities > extensin activities
Child terms with annotated genes: Cell wall organisation > cell wall proteins > hydroxyproline-rich glycoprotein activities > extensin activities > extensin glycosylation > extensin serine O-alpha-galactosyltransferase (1); Cell wall organisation > cell wall proteins > hydroxyproline-rich glycoprotein activities > extensin activities > extensin glycosylation > extensin beta-1,2-arabinosyltransferase (2); Cell wall organisation > cell wall proteins > hydroxyproline-rich glycoprotein activities > extensin activities > extensin glycosylation > extensin beta-1,3-arabinofuranosyltransferase (XEG113) (1)
